MapMan bin: Protein homeostasis > proteolysis > serine-type peptidase activities > S28-class serine carboxypeptidase
Species: Micromonas commoda
Database: MapMan bin assignment (PLAZA 5.0)
Identifier: 19.4.2.7
Parent bin: Protein homeostasis > proteolysis > serine-type peptidase activities

Genes assigned to this bin (1):
- MCO14G145
